Organism: Oceanispirochaeta crateris. Proteins placed by automatic annotation (unreviewed entries).

Sub-pathway: dUMP from dCTP (dUTP route)
Step 2 of 2: dUTP diphosphatase (EC 3.6.1.23). Genes: dut (EXM22_06460, A0A5C1QJI6)
  dUTP + H2O = dUMP + diphosphate + H(+) [RHEA:10248]

Pathway: dUMP biosynthesis (pyrimidine metabolism) in Oceanispirochaeta crateris.
